# Arginine biosynthesis - Halapricum desulfuricans
KEGG pathway hds00220
Organism: Halapricum desulfuricans (Prokaryotes > Archaea > Methanobacteriota > Halapricum)
Genes are placed on KEGG's reference pathway by orthology. The organism may not use every step.
Class: Metabolism > Amino acid metabolism

Ornithine biosynthesis, mediated by LysW, glutamate => ornithine (module M00763, complete in this genome):
1) L-Glutamate => LysW-L-glutamate. L-Glutamate + alpha-Aminoadipate carrier protein LysW + ATP <=> LysW-L-glutamate + ADP + Orthophosphate (R10929, EC 6.3.2.60). Catalysed by glutamate---[amino group carrier protein] ligase: rimK2 (HSR122_1705).
2) LysW-L-glutamate => LysW-L-glutamyl 5-phosphate. LysW-L-glutamate + ATP <=> LysW-L-glutamyl 5-phosphate + ADP (R10930, EC 2.7.2.19). Catalysed by [amino group carrier protein]-L-2-aminoadipate/L-glutamate 6-kinase: argB (HSR122_1703).
3) LysW-L-glutamyl 5-phosphate => LysW-L-glutamate 5-semialdehyde. LysW-L-glutamyl 5-phosphate + NADPH + H+ <=> LysW-L-glutamate 5-semialdehyde + NADP+ + Orthophosphate (R10931, EC 1.2.1.106). Catalysed by [amino group carrier protein]-6-phospho-L-2-aminoadipate/5-phospho-L-glutamate reductase: argC (HSR122_1704).
4) LysW-L-glutamate 5-semialdehyde => LysW-L-ornithine. LysW-L-glutamate 5-semialdehyde + L-Glutamate <=> LysW-L-ornithine + 2-Oxoglutarate (R10932, EC 2.6.1.-). Catalysed by [amino-group carrier protein]-gamma-(L-lysyl/L-ornithyl)-L-glutamate aminotransferase: argD (HSR122_1702).
5) LysW-L-ornithine => L-Ornithine. LysW-L-ornithine + H2O <=> L-Ornithine + alpha-Aminoadipate carrier protein LysW (R10933, EC 3.5.1.132). Catalysed by [amino group carrier protein]-lysine/ornithine hydrolase: argE (HSR122_1701).

Arginine biosynthesis, ornithine => arginine (module M00844, complete in this genome):
1) Carbamoyl phosphate + L-Ornithine => L-Citrulline. Carbamoyl phosphate + L-Ornithine <=> Orthophosphate + L-Citrulline (R01398, EC 2.1.3.3). Catalysed by ornithine carbamoyltransferase: argF (HSR122_1700).
2) L-Citrulline + L-Aspartate => N-(L-Arginino)succinate. ATP + L-Citrulline + L-Aspartate <=> AMP + Diphosphate + N-(L-Arginino)succinate (R01954, EC 6.3.4.5). Catalysed by argininosuccinate synthase: argG (HSR122_1708).
3) N-(L-Arginino)succinate => L-Arginine + Fumarate. N-(L-Arginino)succinate <=> Fumarate + L-Arginine (R01086, EC 4.3.2.1). Catalysed by argininosuccinate lyase: argH (HSR122_1707).

Ornithine-ammonia cycle (module M00978, partly present):
1) Ammonia => L-Glutamine. ATP + L-Glutamate + Ammonia <=> ADP + Orthophosphate + L-Glutamine (R00253, EC 6.3.1.2). Catalysed by glutamine synthetase: HSR122_2194, glnA (HSR122_2908).
2) L-Glutamine => Carbamoyl phosphate. 2 ATP + L-Glutamine + HCO3- + H2O <=> 2 ADP + Orthophosphate + L-Glutamate + Carbamoyl phosphate (R00575, EC 6.3.5.5). Catalysed by carbamoyl-phosphate synthase large subunit: carB (HSR122_0245); carbamoyl-phosphate synthase small subunit: carA (HSR122_0037).
3) Carbamoyl phosphate => L-Citrulline. Reaction R01398 (argF), as in step 1 of module M00844.
4) L-Citrulline => N-(L-Arginino)succinate. Reaction R01954 (argG), as in step 2 of module M00844.
5) N-(L-Arginino)succinate => L-Arginine. Reaction R01086 (argH), as in step 3 of module M00844.
6) L-Arginine => CO2 + Ammonia. Reaction R13308. No gene is listed for this step.

Further reactions:
L-Glutamate <=> Ammonia. L-Glutamate + NAD+ + H2O <=> 2-Oxoglutarate + Ammonia + NADH + H+ (R00243, EC 1.4.1.3). Catalysed by glutamate dehydrogenase (NAD(P)+): gdhA (HSR122_1471).
L-Glutamate <=> Ammonia. L-Glutamate + NADP+ + H2O <=> 2-Oxoglutarate + Ammonia + NADPH + H+ (R00248, EC 1.4.1.3). Catalysed by glutamate dehydrogenase (NAD(P)+): gdhA.
L-Glutamine => Ammonia. L-Glutamine + H2O <=> L-Glutamate + Ammonia (R00256, EC 3.5.1.2, 6.3.5.5). Catalysed by carbamoyl-phosphate synthase large subunit: carB; carbamoyl-phosphate synthase small subunit: carA; phosphoribosylformylglycinamidine synthase subunit PurQ / glutaminase: purL2 (HSR122_2755).
2-Oxoglutarate => L-Glutamate. L-Aspartate + 2-Oxoglutarate <=> Oxaloacetate + L-Glutamate (R00355, EC 2.6.1.1). Catalysed by aspartate aminotransferase: HSR122_0410, HSR122_1146.

Other genes on the map:
lysW (HSR122_1706): Lysine biosynthesis protein LysW [K05826]
lysW2 (HSR122_2419): Lysine biosynthesis protein LysW [K05826]

Modules complete in this genome:
Ornithine biosynthesis, mediated by LysW, glutamate => ornithine (M00763)
Arginine biosynthesis, ornithine => arginine (M00844)
